Cupriavidus necator G29

Carbohydrate-active enzymes of this genome, by CAZy family (locus or protein name [GenBank protein]).
Taxonomy ID: 106590
Lineage: cellular organisms; Bacteria; Pseudomonadati; Pseudomonadota; Betaproteobacteria; Burkholderiales; Burkholderiaceae; Cupriavidus
Glycoside Hydrolases (GH) in 29 proteins; GlycosylTransferases (GT) in 50 proteins; Carbohydrate Esterases (CE) in 6 proteins; Carbohydrate-Binding Modules (CBM) in 8 proteins

GH2 (1): NGGBJF_19080 [XYJ82878.1]
GH3 (1): NGGBJF_12920 (NagZ) [XYJ81678.1]
GH13 (3): NGGBJF_27020 (TreY) [XYJ84447.1]; NGGBJF_26985 (AmyA) [XYJ84440.1]; NGGBJF_26990 (TreS) [XYJ84441.1]
GH15 (1): NGGBJF_02155 (Sga1) [XYJ79584.1]
GH23 (7): NGGBJF_14475 [XYJ81985.1]; NGGBJF_01260 (MltE) [XYJ79407.1]; NGGBJF_03535 (MltF) [XYJ79856.1]; NGGBJF_16410 (MltE) [XYJ82368.1]; NGGBJF_13495 (MltE) [XYJ81792.1]; NGGBJF_05010 (MltE) [XYJ80145.1]; NGGBJF_12520 (MltF) [XYJ81604.1]
GH37 (1): NGGBJF_29685 (TreF) [XYJ84977.1]
GH73 (1): NGGBJF_20375 (FlgJ) [XYJ83131.1]
GH77 (1): NGGBJF_27005 (MalQ) [XYJ84444.1]
GH87 (1): NGGBJF_09445 [XYJ81008.1]
GH102 (1): NGGBJF_16770 (MltA) [XYJ82434.1]
GH103 (1): NGGBJF_04070 (MltB) [XYJ79961.1]
GH104 (1): NGGBJF_25745 [XYJ84194.1]
GH114 (1): NGGBJF_17025 [XYJ82485.1]
GH166+CE21 (1): NGGBJF_30230 [XYJ85086.1]
GH186 (2): NGGBJF_27815 [XYJ84604.1]; NGGBJF_25325 (MdoG) [XYJ84110.1]
GHnc (2): NGGBJF_32340 [XYJ85505.1]; NGGBJF_32350 [XYJ85507.1]
GT1 (1): NGGBJF_00490 (YjiC) [XYJ79253.1]
GT2 (11): NGGBJF_09415 [XYJ81002.1]; NGGBJF_23025 (BcsA) [XYJ83653.1]; NGGBJF_27400 (WcaA) [XYJ84521.1]; NGGBJF_14655 [XYJ82020.1]; NGGBJF_04560 (WcaA) [XYJ80059.1]; NGGBJF_25330 (MdoH) [XYJ84111.1]; NGGBJF_19200 (WcaE) [XYJ82902.1]; NGGBJF_27500 (WcaA) [XYJ84541.1]; NGGBJF_09410 [XYJ81001.1]; NGGBJF_30045 (HpnB) [XYJ85049.1]; NGGBJF_03645 (WcaA) [XYJ79878.1]
GT4 (13): NGGBJF_19125 [XYJ82887.1]; NGGBJF_04555 (RfaB) [XYJ80058.1]; NGGBJF_09420 [XYJ81003.1]; NGGBJF_20515 (SenB) [XYJ83159.1]; NGGBJF_09425 [XYJ81004.1]; NGGBJF_05200 (MgtA) [XYJ80181.1]; NGGBJF_14620 [XYJ82013.1]; NGGBJF_14675 [XYJ82024.1]; NGGBJF_14595 (RfaB) (fragment) [XYJ82008.1]; NGGBJF_19145 [XYJ82891.1]; NGGBJF_30205 (PelF) [XYJ85081.1]; NGGBJF_14630 [XYJ82015.1]; NGGBJF_14670 [XYJ82023.1]
GT4+GT4 (1): NGGBJF_14690 [XYJ82027.1]
GT9 (3): NGGBJF_04575 (WaaC) [XYJ80062.1]; NGGBJF_14605 (WaaC) [XYJ82010.1]; NGGBJF_02820 (WaaF) [XYJ79713.1]
GT19 (1): NGGBJF_10350 (LpxB) [XYJ81189.1]
GT20 (1): NGGBJF_02160 (OtsA) [XYJ79585.1]
GT21 (1): NGGBJF_30065 (HpnI) [XYJ85053.1]
GT25 (1): NGGBJF_04565 [XYJ80060.1]
GT28 (1): NGGBJF_16560 (MurG) [XYJ82397.1]
GT30 (1): NGGBJF_14600 (WaaA) [XYJ82009.1]
GT35 (1): NGGBJF_27010 (GlgP) [XYJ84445.1]
GT51 (7): NGGBJF_17425 (MrcA) [XYJ82562.1]; NGGBJF_18620 (PbpC) [XYJ82787.1]; NGGBJF_29950 (MrcA) [XYJ85030.1]; NGGBJF_29050 (MrcA) [XYJ84851.1]; NGGBJF_29355 (MrcA) [XYJ84912.1]; NGGBJF_15995 (MtgA) [XYJ82286.1]; NGGBJF_03345 (MrcA) [XYJ79818.1]
GT83 (2): NGGBJF_07185 [XYJ80569.1]; NGGBJF_27385 (ArnT) [XYJ84518.1]
GT104 (1): NGGBJF_12910 (EarP) [XYJ81676.1]
GT119 (2): NGGBJF_16565 (FtsW) [XYJ82398.1]; NGGBJF_00595 (RodA) [XYJ79274.1]
GT121 (2): NGGBJF_14590 [XYJ82007.1]; NGGBJF_02780 (RfaL) [XYJ79705.1]
CE4 (3): NGGBJF_31605 [XYJ85360.1]; NGGBJF_05090 [XYJ80160.1]; NGGBJF_27535 (Cda1) [XYJ84548.1]
CE9 (1): NGGBJF_01595 (NagA) [XYJ79473.1]
CE11 (1): NGGBJF_16525 (LpxC) [XYJ82390.1]
CBM48+GH13 (3): NGGBJF_27000 (GlgX) [XYJ84443.1]; NGGBJF_26995 (GlgB) [XYJ84442.1]; NGGBJF_27015 (TreZ) [XYJ84446.1]
CBM50 (5): NGGBJF_05900 [XYJ80319.1]; NGGBJF_18755 (XkdP) [XYJ82813.1]; NGGBJF_12050 [XYJ81519.1]; NGGBJF_30190 (FecR) [XYJ85078.1]; NGGBJF_05260 (LysM) [XYJ80193.1]